Coenzyme A biosynthesis in Paracoccus laeviglucosivorans

Class: Cofactor biosynthesis. Proteins placed by automatic annotation (unreviewed entries).

Sub-pathway: CoA from (R)-pantothenate
Step 1 of 5: pantothenate kinase (EC 2.7.1.33). Genes: coaX (SAMN06265221_10186, A0A521AEY8)
  (R)-pantothenate + ATP = (R)-4'-phosphopantothenate + ADP + H(+) [RHEA:16373]
Step 3 of 5: phosphopantothenoylcysteine decarboxylase (EC 4.1.1.36); phosphopantothenate--cysteine ligase (CTP) (EC 6.3.2.5). Genes: coaBC (SAMN06265221_103309, A0A521C0U0)
  N-[(R)-4-phosphopantothenoyl]-L-cysteine + H(+) = (R)-4'-phosphopantetheine + CO2 [RHEA:16793]
  (R)-4'-phosphopantothenate + L-cysteine + CTP = N-[(R)-4-phosphopantothenoyl]-L-cysteine + CMP + diphosphate + H(+) [RHEA:19397]
Step 4 of 5: pantetheine-phosphate adenylyltransferase (EC 2.7.7.3). Genes: coaD (SAMN06265221_104243, A0A521CED1)
  (R)-4'-phosphopantetheine + ATP + H(+) = 3'-dephospho-CoA + diphosphate [RHEA:19801]
Step 5 of 5: dephospho-CoA kinase (EC 2.7.1.24). Genes: coaE (SAMN06265221_108140, A0A521DL71)
  3'-dephospho-CoA + ATP = ADP + CoA + H(+) [RHEA:18245]
